Organism: Allobranchiibius huperziae. Proteins placed by automatic annotation (unreviewed entries).

Sub-pathway: 7,8-dihydroneopterin triphosphate from GTP
Step 1 of 1: GTP cyclohydrolase I (EC 3.5.4.16). Genes: folE (HNR15_000428, A0A853DGY3)
  GTP + H2O = 7,8-dihydroneopterin 3'-triphosphate + formate + H(+) [RHEA:17473]

Pathway: 7,8-dihydroneopterin triphosphate biosynthesis (cofactor biosynthesis) in Allobranchiibius huperziae.
